Fatty acid biosynthesis in Anser brachyrhynchus

Class: Lipid metabolism. Proteins placed by automatic annotation (unreviewed entries).

Member: 3-hydroxyacyl-[acyl-carrier-protein] dehydratase (EC 4.2.1.59); 3-oxoacyl-[acyl-carrier-protein] reductase (EC 1.1.1.100); beta-ketoacyl-[acyl-carrier-protein] synthase I (EC 2.3.1.41); [acyl-carrier-protein] S-malonyltransferase (EC 2.3.1.39); enoyl-[acyl-carrier-protein] reductase (NADPH, Re-specific) (EC 1.3.1.39); enoyl-[acyl-carrier-protein] reductase (EC 1.3.1.104); oleoyl-[acyl-carrier-protein] hydrolase (EC 3.1.2.14); [acyl-carrier-protein] S-acetyltransferase (EC 2.3.1.38). Genes: FASN (A0A8B9BZ50)
  a (3R)-hydroxyacyl-[ACP] = a (2E)-enoyl-[ACP] + H2O [RHEA:13097]
  (3R)-hydroxydecanoyl-[ACP] = (2E)-decenoyl-[ACP] + H2O [RHEA:41860]
  a (3R)-hydroxyacyl-[ACP] + NADP(+) = a 3-oxoacyl-[ACP] + NADPH + H(+) [RHEA:17397]
  a fatty acyl-[ACP] + malonyl-[ACP] + H(+) = a 3-oxoacyl-[ACP] + holo-[ACP] + CO2 [RHEA:22836]
  holo-[ACP] + malonyl-CoA = malonyl-[ACP] + CoA [RHEA:41792]
  hexanoyl-[ACP] + malonyl-[ACP] + H(+) = 3-oxooctanoyl-[ACP] + holo-[ACP] + CO2 [RHEA:41836]
  decanoyl-[ACP] + malonyl-[ACP] + H(+) = 3-oxododecanoyl-[ACP] + holo-[ACP] + CO2 [RHEA:41868]
  dodecanoyl-[ACP] + malonyl-[ACP] + H(+) = 3-oxotetradecanoyl-[ACP] + holo-[ACP] + CO2 [RHEA:41884]
  octanoyl-[ACP] + malonyl-[ACP] + H(+) = 3-oxodecanoyl-[ACP] + holo-[ACP] + CO2 [RHEA:41852]
  tetradecanoyl-[ACP] + malonyl-[ACP] + H(+) = 3-oxohexadecanoyl-[ACP] + holo-[ACP] + CO2 [RHEA:41900]
  butanoyl-[ACP] + malonyl-[ACP] + H(+) = 3-oxohexanoyl-[ACP] + holo-[ACP] + CO2 [RHEA:41820]
  a 2,3-saturated acyl-[ACP] + NADP(+) = a (2E)-enoyl-[ACP] + NADPH + H(+) [RHEA:22564]
  (3R)-hydroxyhexadecanoyl-[ACP] = (2E)-hexadecenoyl-[ACP] + H2O [RHEA:41908]
  (3R)-hydroxybutanoyl-[ACP] = (2E)-butenoyl-[ACP] + H2O [RHEA:41808]
  (2E)-butenoyl-[ACP] + NADPH + H(+) = butanoyl-[ACP] + NADP(+) [RHEA:41812]
  3-oxohexanoyl-[ACP] + NADPH + H(+) = (3R)-hydroxyhexanoyl-[ACP] + NADP(+) [RHEA:41824]
  hexadecanoyl-[ACP] + malonyl-[ACP] + H(+) = 3-oxooctadecanoyl-[ACP] + holo-[ACP] + CO2 [RHEA:41916]
  (3R)-hydroxyoctanoyl-[ACP] = (2E)-octenoyl-[ACP] + H2O [RHEA:41844]
  (3R)-hydroxydodecanoyl-[ACP] = (2E)-dodecenoyl-[ACP] + H2O [RHEA:41876]
  3-oxohexadecanoyl-[ACP] + NADPH + H(+) = (3R)-hydroxyhexadecanoyl-[ACP] + NADP(+) [RHEA:41904]
  (3R)-hydroxyhexanoyl-[ACP] = (2E)-hexenoyl-[ACP] + H2O [RHEA:41828]
  3-oxodecanoyl-[ACP] + NADPH + H(+) = (3R)-hydroxydecanoyl-[ACP] + NADP(+) [RHEA:41856]
  (3R)-hydroxytetradecanoyl-[ACP] = (2E)-tetradecenoyl-[ACP] + H2O [RHEA:41892]
  3-oxooctanoyl-[ACP] + NADPH + H(+) = (3R)-hydroxyoctanoyl-[ACP] + NADP(+) [RHEA:41840]
  3-oxobutanoyl-[ACP] + NADPH + H(+) = (3R)-hydroxybutanoyl-[ACP] + NADP(+) [RHEA:41804]
  hexadecanoyl-[ACP] + H2O = hexadecanoate + holo-[ACP] + H(+) [RHEA:41932]
  (2E)-hexenoyl-[ACP] + NADPH + H(+) = hexanoyl-[ACP] + NADP(+) [RHEA:41832]
  (2E)-hexadecenoyl-[ACP] + NADPH + H(+) = hexadecanoyl-[ACP] + NADP(+) [RHEA:41912]
  (2E)-decenoyl-[ACP] + NADPH + H(+) = decanoyl-[ACP] + NADP(+) [RHEA:41864]
  (2E)-dodecenoyl-[ACP] + NADPH + H(+) = dodecanoyl-[ACP] + NADP(+) [RHEA:41880]
  holo-[ACP] + acetyl-CoA = acetyl-[ACP] + CoA [RHEA:41788]
  tetradecanoyl-[ACP] + H2O = tetradecanoate + holo-[ACP] + H(+) [RHEA:30123]
  3-oxooctadecanoyl-[ACP] + NADPH + H(+) = (3R)-hydroxyoctadecanoyl-[ACP] + NADP(+) [RHEA:41920]
  acetyl-[ACP] + malonyl-[ACP] + H(+) = 3-oxobutanoyl-[ACP] + holo-[ACP] + CO2 [RHEA:41800]
  3-oxotetradecanoyl-[ACP] + NADPH + H(+) = (3R)-hydroxytetradecanoyl-[ACP] + NADP(+) [RHEA:41888]
  (2E)-tetradecenoyl-[ACP] + NADPH + H(+) = tetradecanoyl-[ACP] + NADP(+) [RHEA:41896]
  3-oxododecanoyl-[ACP] + NADPH + H(+) = (3R)-hydroxydodecanoyl-[ACP] + NADP(+) [RHEA:41872]
  (2E)-octadecenoyl-[ACP] + NADPH + H(+) = octadecanoyl-[ACP] + NADP(+) [RHEA:41928]
  (2E)-octenoyl-[ACP] + NADPH + H(+) = octanoyl-[ACP] + NADP(+) [RHEA:41848]
  (3R)-hydroxyoctadecanoyl-[ACP] = (2E)-octadecenoyl-[ACP] + H2O [RHEA:41924]
Member: very-long-chain 3-oxoacyl-CoA synthase (EC 2.3.1.199). Genes: ELOVL4 (A0A8B9C7J4), ELOVL1 (A0A8B9CL16), ELOVL7 (A0A8B9CVJ2)
  a very-long-chain acyl-CoA + malonyl-CoA + H(+) = a very-long-chain 3-oxoacyl-CoA + CO2 + CoA [RHEA:32727]
Member: [acyl-carrier-protein] S-malonyltransferase (EC 2.3.1.39). Genes: ENSABRG00000002281.1 (A0A8B9BCT3), MCAT (A0A8B9BUF7)
  holo-[ACP] + malonyl-CoA = malonyl-[ACP] + CoA [RHEA:41792]
Member: very-long-chain (3R)-3-hydroxyacyl-CoA dehydratase (EC 4.2.1.134). Genes: HACD3 (A0A8B9BUR7), HACD4 (A0A8B9CGX2), HACD1 (A0A8B9CKC0), HACD2 (A0A8B9CM77)
  a very-long-chain (3R)-3-hydroxyacyl-CoA = a very-long-chain (2E)-enoyl-CoA + H2O [RHEA:45812]
  (3R)-hydroxyhexadecanoyl-CoA = (2E)-hexadecenoyl-CoA + H2O [RHEA:39159]
